Organism: Alistipes putredinis DSM 17216
Category: Metabolite Pathway / Metabolic
Propagated by homology from SMP0002122

## Description
The degradation of cysteine starts with L-cysteine reacting with l-cysteine desulfhydrase resulting in the release of a hydrogen sulfide, a hydrogen ion and a a 2-aminoprop-2-enoate. The latter compound in turn reacts spontaneously to form a 2-iminopropanoate. This compound in turn reacts spontaneously with water and a hydrogen ion resulting in the release of ammonium and pyruvate.

## Reactions among these elements
1. 2-aminoprop-2-enoate => 2-iminopropanoate
2. 2-iminopropanoate + Water + Hydrogen Ion => Ammonium + Pyruvic acid

## Genes in the diagram
ALIPUT_00373

## Compounds and other labels in the diagram
2-aminoprop-2-enoate; 2-iminopropanoate; Ammonium; Hydrogen Ion; Hydrogen sulfide; L-Cysteine; Pyruvic acid; Water

Pathway: L-Cysteine Degradation (SMP0646198)